Protein modification > phosphorylation > CMGC protein kinase superfamily > CDK protein kinase families > protein kinase (CDKE/CDK8)
Vanilla planifolia, MapMan bin assignment (PLAZA 5.0)

Identifier: 18.4.3.1.5
Parent bin: Protein modification > phosphorylation > CMGC protein kinase superfamily > CDK protein kinase families

Genes assigned to this bin (3):
- HPP92_021119
- HPP92_014422
- HPP92_014416
